A KEGG organism pathway
Organism: Staphylococcus hominis (Prokaryotes > Bacteria > Bacilli > Staphylococcus)
Genes are placed on KEGG's reference pathway by orthology. The organism may not use every step.

Genes:
* EGX58_09845: protein translocase subunit SecDF [K12257]
* secE (EGX58_03605): preprotein translocase subunit SecE [K03073]
* secG (EGX58_02380): preprotein translocase subunit SecG [K03075]
* EGX58_05495: accessory Sec system protein translocase subunit SecY2 [K03076]
* secY (EGX58_07585): preprotein translocase subunit SecY [K03076]
* yajC (EGX58_09840): preprotein translocase subunit YajC [K03210]
* yidC (EGX58_06585): membrane protein insertase YidC [K03217]
* yidC (EGX58_08170): membrane protein insertase YidC [K03217]
* secA (EGX58_02520): preprotein translocase subunit SecA [K03070; EC 7.4.2.8]
* secA2 (EGX58_05515): accessory Sec system translocase SecA2 [K03070; EC 7.4.2.8]
* ftsY (EGX58_00610): signal recognition particle-docking protein FtsY [K03110]
* EGX58_00600: signal recognition particle protein [K03106; EC 3.6.5.4]
* tatA (EGX58_07005): twin-arginine translocase TatA/TatE family subunit [K03116]
* tatC (EGX58_07000): twin-arginine translocase subunit TatC [K03118]

Name of this pathway: Bacterial secretion system - Staphylococcus hominis
KEGG pathway shom03070
Class: Environmental Information Processing > Membrane transport
